Organism: Rattus norvegicus (translated from human by orthology)

Regulation collected from pathway and interaction resources:
- A0A0G2JSI8 regulates transcription of [this gene product] [HTRIdb; PMID 20610535]
- Binding partners, no direction known: App [HINT, InnateDB; PMID 21244100, 21832049]; Atxn7l3 [HPRD, SPIKE; PMID 16713569, 17145710]; Smad9 [HPRD, SPIKE; PMID 15231748, 16713569]

Target: Secisbp2
Identifier: F1LPQ8